A KEGG organism pathway
Organism: Geobacter anodireducens (Prokaryotes > Bacteria > Thermodesulfobacteriota > Geobacter)
Projected from a reference pathway through KEGG orthologs, so not all of it need apply to this organism.
Only part of this genome's gene assignments is listed here.

## Reaction sequence 1
1) Pyruvate + Thiamin diphosphate => 2-(alpha-Hydroxyethyl)thiamine diphosphate. Pyruvate + Thiamin diphosphate <=> 2-(alpha-Hydroxyethyl)thiamine diphosphate + CO2 (R00014, EC 1.2.4.1). Catalysed by pyruvate dehydrogenase E1 component subunit alpha: A2G06_04300; pyruvate dehydrogenase E1 component subunit beta: A2G06_04295, A2G06_05385.
2) 2-(alpha-Hydroxyethyl)thiamine diphosphate + Enzyme N6-(lipoyl)lysine <=> [Dihydrolipoyllysine-residue acetyltransferase] S-acetyldihydrolipoyllysine + Thiamin diphosphate (R03270, EC 1.2.4.1). Catalysed by pyruvate dehydrogenase E1 component subunit alpha: A2G06_04300; pyruvate dehydrogenase E1 component subunit beta: A2G06_04295, A2G06_05385.
3) [Dihydrolipoyllysine-residue acetyltransferase] S-acetyldihydrolipoyllysine => Acetyl-CoA + Enzyme N6-(dihydrolipoyl)lysine. Acetyl-CoA + Enzyme N6-(dihydrolipoyl)lysine <=> CoA + [Dihydrolipoyllysine-residue acetyltransferase] S-acetyldihydrolipoyllysine (R02569, EC 2.3.1.12). Catalysed by pyruvate dehydrogenase E2 component (dihydrolipoyllysine-residue acetyltransferase): A2G06_04290, A2G06_05390.
Alternative to steps 1-3: Pyruvate => Acetyl-CoA. Pyruvate + CoA + NAD+ <=> Acetyl-CoA + CO2 + NADH + H+ (R00209, EC 1.2.1.104). Catalysed by pyruvate dehydrogenase E1 component subunit alpha: A2G06_04300; pyruvate dehydrogenase E1 component subunit beta: A2G06_04295, A2G06_05385; dihydrolipoyl dehydrogenase: A2G06_04580; pyruvate dehydrogenase E2 component (dihydrolipoyllysine-residue acetyltransferase): A2G06_04290, A2G06_05390. Alternatively: 2 Reduced ferredoxin + Acetyl-CoA + CO2 + 2 H+ <=> 2 Oxidized ferredoxin + Pyruvate + CoA (R01196, EC 1.2.7.1). Catalysed by pyruvate-ferredoxin/flavodoxin oxidoreductase: A2G06_15945. Alternatively: Pyruvate + CoA + Oxidized flavodoxin <=> Acetyl-CoA + CO2 + Reduced flavodoxin (R10866, EC 1.2.8.1). Catalysed by pyruvate-ferredoxin/flavodoxin oxidoreductase: A2G06_15945.
4) Enzyme N6-(dihydrolipoyl)lysine <=> Enzyme N6-(lipoyl)lysine. Enzyme N6-(dihydrolipoyl)lysine + NAD+ <=> Enzyme N6-(lipoyl)lysine + NADH + H+ (R07618, EC 1.8.1.4). Catalysed by dihydrolipoyl dehydrogenase: A2G06_04580.

## Reaction sequence 2
1) Octanoyl-[acp] => [Lipoyl-carrier protein E2]-N6-octanoyl-L-lysine. Octanoyl-[acp] + Lipoyl-carrier protein E2 <=> [Lipoyl-carrier protein E2]-N6-octanoyl-L-lysine + Acyl-carrier protein (R12427, EC 2.3.1.181). Catalysed by lipoyl(octanoyl) transferase: A2G06_05395.
2) [Lipoyl-carrier protein E2]-N6-octanoyl-L-lysine => Enzyme N6-(dihydrolipoyl)lysine. [Lipoyl-carrier protein E2]-N6-octanoyl-L-lysine + [Fe-S] cluster scaffold protein carrying a [4Fe-4S]2+ cluster + 2 S-Adenosyl-L-methionine + 2 Reduced [2Fe-2S] ferredoxin + 8 H+ <=> Enzyme N6-(dihydrolipoyl)lysine + [Fe-S] cluster scaffold protein + 2 Hydrogen sulfide + 4 Fe2+ + 2 L-Methionine + 2 5'-Deoxyadenosine + 2 Oxidized [2Fe-2S] ferredoxin (R12423, EC 2.8.1.8). Catalysed by lipoyl synthase: A2G06_01690.
3) From the substrate of step 1: Octanoyl-[acp] => [Glycine cleavage system H]-N6-octanoyl-L-lysine. Octanoyl-[acp] + Glycine cleavage system H <=> [Glycine cleavage system H]-N6-octanoyl-L-lysine + Acyl-carrier protein (R12428, EC 2.3.1.181). Catalysed by lipoyl(octanoyl) transferase: A2G06_05395; lipoyl(octanoyl) transferase: A2G06_01685.
4) [Glycine cleavage system H]-N6-octanoyl-L-lysine => Dihydrolipoylprotein. [Glycine cleavage system H]-N6-octanoyl-L-lysine + [Fe-S] cluster scaffold protein carrying a [4Fe-4S]2+ cluster + 2 S-Adenosyl-L-methionine + 2 Reduced [2Fe-2S] ferredoxin + 8 H+ <=> Dihydrolipoylprotein + [Fe-S] cluster scaffold protein + 2 Hydrogen sulfide + 4 Fe2+ + 2 L-Methionine + 2 5'-Deoxyadenosine + 2 Oxidized [2Fe-2S] ferredoxin (R12424, EC 2.8.1.8). Catalysed by lipoyl synthase: A2G06_01690.

## Reaction sequence 3
1) Glycine + Lipoylprotein <=> [Protein]-S8-aminomethyldihydrolipoyllysine + CO2 (R03425, EC 1.4.4.2). Catalysed by glycine cleavage system P protein (glycine dehydrogenase) subunit 1: A2G06_01675; glycine cleavage system P protein (glycine dehydrogenase) subunit 2: A2G06_01680.
2) [Protein]-S8-aminomethyldihydrolipoyllysine + Tetrahydrofolate <=> Dihydrolipoylprotein + 5,10-Methylenetetrahydrofolate + Ammonia (R04125, EC 2.1.2.10). Catalysed by glycine cleavage system T protein (aminomethyltransferase): A2G06_01665.
3) Dihydrolipoylprotein <=> Lipoylprotein. Dihydrolipoylprotein + NAD+ <=> Lipoylprotein + NADH + H+ (R03815, EC 1.8.1.4). Catalysed by dihydrolipoyl dehydrogenase: A2G06_04580.
4) From the substrate of step 2: Glycine + Tetrahydrofolate => Ammonia + 5,10-Methylenetetrahydrofolate. Glycine + Tetrahydrofolate + NAD+ <=> 5,10-Methylenetetrahydrofolate + Ammonia + CO2 + NADH + H+ (R01221, EC 1.4.1.27). Catalysed by glycine cleavage system P protein (glycine dehydrogenase) subunit 1: A2G06_01675; glycine cleavage system P protein (glycine dehydrogenase) subunit 2: A2G06_01680; dihydrolipoyl dehydrogenase: A2G06_04580; glycine cleavage system T protein (aminomethyltransferase): A2G06_01665.

## Further reactions
2-Oxoglutarate + Thiamin diphosphate => 3-Carboxy-1-hydroxypropyl-ThPP. 2-Oxoglutarate + Thiamin diphosphate <=> 3-Carboxy-1-hydroxypropyl-ThPP + CO2 (R00621, EC 1.2.4.2). Catalysed by 2-oxoglutarate dehydrogenase E1 component: sucA (A2G06_05305).
3-Carboxy-1-hydroxypropyl-ThPP + Enzyme N6-(lipoyl)lysine <=> [Dihydrolipoyllysine-residue succinyltransferase] S-succinyldihydrolipoyllysine + Thiamin diphosphate (R03316, EC 1.2.4.2). Catalysed by 2-oxoglutarate dehydrogenase E1 component: sucA.
[Dihydrolipoyllysine-residue succinyltransferase] S-glutaryldihydrolipoyllysine => Enzyme N6-(dihydrolipoyl)lysine + Glutaryl-CoA. Glutaryl-CoA + Enzyme N6-(dihydrolipoyl)lysine <=> CoA + [Dihydrolipoyllysine-residue succinyltransferase] S-glutaryldihydrolipoyllysine (R02571, EC 2.3.1.61). Catalysed by 2-oxoglutarate dehydrogenase E2 component (dihydrolipoamide succinyltransferase): A2G06_05310.
[Dihydrolipoyllysine-residue succinyltransferase] S-succinyldihydrolipoyllysine => Succinyl-CoA + Enzyme N6-(dihydrolipoyl)lysine. Succinyl-CoA + Enzyme N6-(dihydrolipoyl)lysine <=> CoA + [Dihydrolipoyllysine-residue succinyltransferase] S-succinyldihydrolipoyllysine (R02570, EC 2.3.1.61). Catalysed by 2-oxoglutarate dehydrogenase E2 component (dihydrolipoamide succinyltransferase): A2G06_05310.

The pathway described above: Lipoic acid metabolism - Geobacter anodireducens
KEGG pathway gao00785
Class: Metabolism > Metabolism of cofactors and vitamins

## Modules complete in this genome
Glycine cleavage system (M00621)
Pyruvate oxidation, pyruvate => acetyl-CoA (M00307)
Lipoic acid biosynthesis, plants and bacteria, octanoyl-ACP => dihydrolipoyl-E2/H (M00881)
